Lipopolysaccharide biosynthesis in Aeromonas bestiarum
Subsystem of Aeromonas_bestiarum_S6_bc6_testmultiplegenomes (TheMEMOLab/SalmonMicrobialGenomeAtlas_SMGA), a genome-scale metabolic model of Aeromonas bestiarum. It holds 30 reactions and 21 genes.

reaction | equation | compartment | EC | gene rule | PMID
3-deoxy-D-manno-octulosonic-acid 8-phosphate synthease, reversible | D-Arabinose 5-phosphate + Water + Phosphoenolpyruvate <=> 3-Deoxy-D-manno-octulosonate 8-phosphate + hydrogenphosphate | cytosol | - | Aeromonas_bestiarum_S6_bc6__testmultiplegenomes.RAST.CDS.2420 | -
3-deoxy-manno-octulosonate-8-phosphatase | Water + 3-Deoxy-D-manno-octulosonate 8-phosphate => 3-Deoxy-D-manno-2-octulosonate + hydrogenphosphate | cytosol | 3.1.3.45 | Aeromonas_bestiarum_S6_bc6__testmultiplegenomes.RAST.CDS.3256 | -
3-deoxy-manno-octulosonate cytidylyltransferase | CTP + 3-Deoxy-D-manno-2-octulosonate => CMP-3-deoxy-D-manno-octulosonate + Diphosphate | cytosol | 2.7.7.38 | Aeromonas_bestiarum_S6_bc6__testmultiplegenomes.RAST.CDS.644 | -
3-deoxy-D-manno-octulosonic acid transferase | CMP-3-deoxy-D-manno-octulosonate + KDO-lipid IV(A) <=> CMP + proton + KDO(2)-lipid IV(A) | cytosol | - | Aeromonas_bestiarum_S6_bc6__testmultiplegenomes.RAST.CDS.3741 | -
Endotoxin Synthesis (lauroyl transferase) | Dodecanoyl-ACP (n-C12:0ACP) + KDO(2)-lipid IV(A) => acyl carrier protein + KDO(2)-lipid IV(A) with laurate | cytosol | 2.3.1.241 | Aeromonas_bestiarum_S6_bc6__testmultiplegenomes.RAST.CDS.1151 or Aeromonas_bestiarum_S6_bc6__testmultiplegenomes.RAST.CDS.1150 or Aeromonas_bestiarum_S6_bc6__testmultiplegenomes.RAST.CDS.4209 | -
Endotoxin Synthesis (myristoyl transferase) | KDO(2)-lipid IV(A) with laurate + Myristoyl-ACP (n-C14:0ACP) => acyl carrier protein + KDO(2)-lipid (A) | cytosol | 2.3.1.243 | - | -
heptosyltransferase I (LPS core synthesis) | ADP-L-glycero-D-manno-heptose + KDO(2)-lipid (A) => ADP + proton + heptosyl-kdo2-lipidA | cytosol | 2.4 | Aeromonas_bestiarum_S6_bc6__testmultiplegenomes.RAST.CDS.918 | -
heptosyltransferase II (LPS core synthesis) | ADP-L-glycero-D-manno-heptose + heptosyl-kdo2-lipidA => ADP + proton + heptosyl-heptosyl-kdo2-lipidA | cytosol | 2 | Aeromonas_bestiarum_S6_bc6__testmultiplegenomes.RAST.CDS.3740 or Aeromonas_bestiarum_S6_bc6__testmultiplegenomes.RAST.CDS.3737 or Aeromonas_bestiarum_S6_bc6__testmultiplegenomes.RAST.CDS.3695 | -
LPS heptose kinase I (LPS core synthesis) | ATP + heptosyl-heptosyl-kdo2-lipidA => ADP + proton + phospho-heptosyl-heptosyl-kdo2-lipidA | cytosol | - | - | -
heptosyltransferase III (LPS core synthesis) | ADP-L-glycero-D-manno-heptose + phospho-heptosyl-heptosyl-kdo2-lipidA => ADP + proton + heptosyl-phospho-heptosyl-heptosyl-kdo2-lipidA | cytosol | - | - | -
LPS heptose kinase II (LPS core synthesis) | ATP + heptosyl-phospho-heptosyl-heptosyl-kdo2-lipidA => ADP + proton + phospho-heptosyl-phospho-heptosyl-heptosyl-kdo2-lipidA | cytosol | - | - | -
3-deoxy-D-manno-octulosonic acid transferase III (LPS core biosynthesis) | CMP-3-deoxy-D-manno-octulosonate + phospho-heptosyl-phospho-heptosyl-heptosyl-kdo2-lipidA => CMP + proton + kdo-phospho-heptosyl-phospho-heptosyl-heptosyl-kdo2-lipidA | cytosol | - | - | -
rhamnosyltransferase I (LPS core biosynthesis) | dTDP-L-rhamnose + kdo-phospho-heptosyl-phospho-heptosyl-heptosyl-kdo2-lipidA => dTDP + proton + inner core oligosaccharide lipid A (E coli) | cytosol | - | - | -
glucosyltransferase I (LPS core synthesis) | inner core oligosaccharide lipid A (E coli) + UDPglucose => glucosyl-inner core oligosaccharide lipid A + proton + UDP | cytosol | - | - | -
galactosyltransferase I (LPS core synthesis) | glucosyl-inner core oligosaccharide lipid A + UDPglucose => galactosyl-glucosyl-inner core oligosaccharide lipid A + proton + UDP | cytosol | - | - | -
glucosyltransferase II (LPS core synthesis) | galactosyl-glucosyl-inner core oligosaccharide lipid A + UDPglucose => glucosyl-galactosyl-glucosyl-inner core oligosaccharide lipid A + proton + UDP | cytosol | - | - | -
glucosyltransferase III (LPS core synthesis) | glucosyl-galactosyl-glucosyl-inner core oligosaccharide lipid A + UDPglucose => glucosyl-glucosyl-galactosyl-glucosyl-inner core oligosaccharide lipid A + proton + UDP | cytosol | - | - | -
heptosyltransferase IV (LPS core synthesis) | ADP-L-glycero-D-manno-heptose + glucosyl-glucosyl-galactosyl-glucosyl-inner core oligosaccharide lipid A => ADP + core oligosaccharide lipid A + proton | cytosol | 2.4.1.56 | - | -
3-deoxy-D-manno-octulosonic acid transferase | CMP-3-deoxy-D-manno-octulosonate + 2,3,23-Tetrakis(beta-hydroxymyristoyl)-D-glucosaminyl-1,6-beta-D-glucosamine 1,4-bisphosphate => CMP + proton + KDO-lipid IV(A) | cytosol | 2.4.99.12 | Aeromonas_bestiarum_S6_bc6__testmultiplegenomes.RAST.CDS.3741 | -
sedoheptulose 7-phosphate isomerase (reversible) | Sedoheptulose 7-phosphate <=> D-Glycero-D-manno-heptose 7-phosphate | cytosol | - | Aeromonas_bestiarum_S6_bc6__testmultiplegenomes.RAST.CDS.2080 | -
D-glycero-D-manno-heptose 7-phosphate kinase | ATP + D-Glycero-D-manno-heptose 7-phosphate => ADP + D-Glycero-D-manno-heptose 1,7-bisphosphate + proton | cytosol | - | Aeromonas_bestiarum_S6_bc6__testmultiplegenomes.RAST.CDS.4210 or Aeromonas_bestiarum_S6_bc6__testmultiplegenomes.RAST.CDS.4210 | -
D-glycero-D-manno-heptose 1,7-bisphosphate phosphatase | D-Glycero-D-manno-heptose 1,7-bisphosphate + Water => D-Glycero-D-manno-heptose 1-phosphate + hydrogenphosphate | cytosol | - | Aeromonas_bestiarum_S6_bc6__testmultiplegenomes.RAST.CDS.3342 | -
D-glycero-D-manno-hepose 1-phosphate adenyltransferase | ATP + D-Glycero-D-manno-heptose 1-phosphate + proton => ADP-D-glycero-D-manno-heptose + Diphosphate | cytosol | 2.7.7.70 | Aeromonas_bestiarum_S6_bc6__testmultiplegenomes.RAST.CDS.4210 or Aeromonas_bestiarum_S6_bc6__testmultiplegenomes.RAST.CDS.4210 | -
ADP-D-glycero-D-manno-heptose epimerase | ADP-D-glycero-D-manno-heptose => ADP-L-glycero-D-manno-heptose | cytosol | 5.1.3.20 | Aeromonas_bestiarum_S6_bc6__testmultiplegenomes.RAST.CDS.3529 | -
dTDP-4-dehydrorhamnose reductase, reversible | dTDP-4-dehydro-6-deoxy-L-mannose(2-) + proton + Nicotinamide adenine dinucleotide phosphate - reduced <=> dTDP-L-rhamnose + Nicotinamide adenine dinucleotide phosphate | cytosol | - | Aeromonas_bestiarum_S6_bc6__testmultiplegenomes.RAST.CDS.536 | -
UDP-3-O-acetylglucosamine deacetylase | Water + UDP-3-O-(3-hydroxytetradecanoyl)-N-acetylglucosamine => Acetate + UDP-3-O-(3-hydroxytetradecanoyl)-D-glucosamine | cytosol | 3.5.1.108 | Aeromonas_bestiarum_S6_bc6__testmultiplegenomes.RAST.CDS.3164 | -
UDP-3-O-(3-hydroxymyristoyl)glucosamine acyltransferase | (R)-3-Hydroxytetradecanoyl-[acyl-carrier protein] + UDP-3-O-(3-hydroxytetradecanoyl)-D-glucosamine => acyl carrier protein + proton + UDP-2,3-bis(3-hydroxytetradecanoyl)glucosamine | cytosol | 2.3.1.191 | Aeromonas_bestiarum_S6_bc6__testmultiplegenomes.RAST.CDS.137 | -
Lipid A disaccaride synthase | 2,3-Bis(3-hydroxytetradecanoyl)-beta-D-glucosaminyl 1-phosphate + UDP-2,3-bis(3-hydroxytetradecanoyl)glucosamine => proton + Lipid A Disaccharide + UDP | cytosol | 2.4.1.182 | Aeromonas_bestiarum_S6_bc6__testmultiplegenomes.RAST.CDS.140 | -
Tetraacyldisaccharide 4kinase | ATP + Lipid A Disaccharide => ADP + proton + 2,3,23-Tetrakis(beta-hydroxymyristoyl)-D-glucosaminyl-1,6-beta-D-glucosamine 1,4-bisphosphate | cytosol | 2.7.1.130 | Aeromonas_bestiarum_S6_bc6__testmultiplegenomes.RAST.CDS.642 | -
UDP-sugar hydrolase | Water + UDP-2,3-bis(3-hydroxytetradecanoyl)glucosamine => 2 proton + 2,3-Bis(3-hydroxytetradecanoyl)-beta-D-glucosaminyl 1-phosphate + UMP | cytosol | 3.6.1.54 | Aeromonas_bestiarum_S6_bc6__testmultiplegenomes.RAST.CDS.672 | -

Genes: Aeromonas_bestiarum_S6_bc6__testmultiplegenomes.RAST.CDS.3529, Aeromonas_bestiarum_S6_bc6__testmultiplegenomes.RAST.CDS.3741, Aeromonas_bestiarum_S6_bc6__testmultiplegenomes.RAST.CDS.1151, Aeromonas_bestiarum_S6_bc6__testmultiplegenomes.RAST.CDS.1150, Aeromonas_bestiarum_S6_bc6__testmultiplegenomes.RAST.CDS.4209, Aeromonas_bestiarum_S6_bc6__testmultiplegenomes.RAST.CDS.4210, Aeromonas_bestiarum_S6_bc6__testmultiplegenomes.RAST.CDS.3342, Aeromonas_bestiarum_S6_bc6__testmultiplegenomes.RAST.CDS.918, Aeromonas_bestiarum_S6_bc6__testmultiplegenomes.RAST.CDS.3740, Aeromonas_bestiarum_S6_bc6__testmultiplegenomes.RAST.CDS.3737, Aeromonas_bestiarum_S6_bc6__testmultiplegenomes.RAST.CDS.3695, Aeromonas_bestiarum_S6_bc6__testmultiplegenomes.RAST.CDS.644, Aeromonas_bestiarum_S6_bc6__testmultiplegenomes.RAST.CDS.3256, Aeromonas_bestiarum_S6_bc6__testmultiplegenomes.RAST.CDS.2420, Aeromonas_bestiarum_S6_bc6__testmultiplegenomes.RAST.CDS.140, Aeromonas_bestiarum_S6_bc6__testmultiplegenomes.RAST.CDS.2080, Aeromonas_bestiarum_S6_bc6__testmultiplegenomes.RAST.CDS.536, Aeromonas_bestiarum_S6_bc6__testmultiplegenomes.RAST.CDS.642, Aeromonas_bestiarum_S6_bc6__testmultiplegenomes.RAST.CDS.137, Aeromonas_bestiarum_S6_bc6__testmultiplegenomes.RAST.CDS.3164, Aeromonas_bestiarum_S6_bc6__testmultiplegenomes.RAST.CDS.672